Mismatch repair - Amycolatopsis rhabdoformis
KEGG pathway arhd03430
Organism: Amycolatopsis rhabdoformis (Prokaryotes > Bacteria > Actinomycetota > Amycolatopsis)
The steps and any description are KEGG's general ones. This genome's genes are matched to them by orthology.
Only part of this genome's gene assignments is listed here.
Class: Genetic Information Processing > Replication and repair

DNA mismatch repair (MMR) is a highly conserved biological pathway that plays a key role in maintaining genomic stability. MMR corrects DNA mismatches generated during DNA replication, thereby preventing mutations from becoming permanent in dividing cells. MMR also suppresses homologous recombination and was recently shown to play a role in DNA damage signaling. Defects in MMR are associated with genome-wide instability, predisposition to certain types of cancer including HNPCC, resistance to certain chemotherapeutic agents, and abnormalities in meiosis and sterility in mammalian systems. The Escherichia coli MMR pathway has been extensively studied and is well characterized. In E. coli, the mismatch-activated MutS-MutL-ATP complex licenses MutH to incise the nearest unmethylated GATC sequence. UvrD and an exonuclease generate a gap. This gap is filled by pol III and DNA ligase. The GATC sites are then methylated by Dam. Several human MMR proteins have been identified based on their homology to E. coli MMR proteins. These include human homologs of MutS and MutL. Although E. coli MutS and MutL proteins are homodimers, human MutS and MutL homologs are heterodimers. The role of hemimethylated dGATC sites as a signal for strand discrimination is not conserved from E. coli to human. Human MMR is presumed to be nick-directed in vivo, and is thought to discriminate daughter and template strands using a strand-specific nick.

Genes:
  ligA (VSH64_45080): DNA ligase (NAD+) [K01972; EC 6.5.1.2]
  ligA (VSH64_46525): DNA ligase (NAD+) [K01972; EC 6.5.1.2]
  dnaE (VSH64_48435): DNA polymerase III subunit alpha [K02337; EC 2.7.7.7]
  VSH64_22800: DNA polymerase III subunit delta [K02340; EC 2.7.7.7]
  VSH64_00235: DEDD exonuclease domain-containing protein [K02342; EC 2.7.7.7]
  xseA (VSH64_29635): exodeoxyribonuclease VII large subunit [K03601; EC 3.1.11.6]
